A KEGG organism pathway
Organism: Mannheimia succiniciproducens (Prokaryotes > Bacteria > other Gammaproteobacteria > Basfia)
Genes are placed on KEGG's reference pathway by orthology. The organism may not use every step.

Reaction sequence 1
1) L-Serine => O-Acetyl-L-serine. L-Serine + Acetyl-CoA <=> O-Acetyl-L-serine + CoA (R00586, EC 2.3.1.30). Catalysed by serine O-acetyltransferase: cysE (MS2212).
2) O-Acetyl-L-serine + Hydrogen sulfide => L-Cysteine. O-Acetyl-L-serine + Hydrogen sulfide <=> L-Cysteine + Acetate (R00897, EC 2.5.1.47). Catalysed by cysteine synthase: cysK (MS1770).

Reaction sequence 2 (genes listed for only part of it)
1) Sulfate <=> Adenylyl sulfate. ATP + Sulfate <=> Diphosphate + Adenylyl sulfate (R00529, EC 2.7.7.4). Catalysed by sulfate adenylyltransferase subunit 1: cysN (MS1251); sulfate adenylyltransferase subunit 2: cysH (MS1252).
2) Adenylyl sulfate => 3'-Phosphoadenylyl sulfate. Reaction R00509. No gene is listed for this step.
3) 3'-Phosphoadenylyl sulfate => Sulfite. Thioredoxin + 3'-Phosphoadenylyl sulfate <=> Thioredoxin disulfide + Sulfite + Adenosine 3',5'-bisphosphate (R02021, EC 1.8.4.8). Catalysed by phosphoadenosine phosphosulfate reductase: cysH (MS1253).
4) Sulfite <=> Hydrogen sulfide. Hydrogen sulfide + 3 NADP+ + 3 H2O <=> Sulfite + 3 NADPH + 3 H+ (R00858, EC 1.8.1.2). Catalysed by sulfite reductase (NADPH) flavoprotein alpha-component: cysJ (MS1250); sulfite reductase (NADPH) hemoprotein beta-component: cysI (MS1249).

Further reactions
3'-Phosphoadenylyl sulfate => Adenylyl sulfate. 3'-Phosphoadenylyl sulfate + H2O <=> Adenylyl sulfate + Orthophosphate (R00508, EC 3.1.3.7). Catalysed by 3'(2'), 5'-bisphosphate nucleotidase: cysQ (MS0017).
O-Succinyl-L-homoserine + Hydrogen sulfide => Succinate + L-Homocysteine. O-Succinyl-L-homoserine + Hydrogen sulfide <=> L-Homocysteine + Succinate (R01288, EC 2.5.1.48). Catalysed by cystathionine gamma-synthase: metC (MS1627).
Thiosulfate => Sulfite. Thiosulfate + Cyanide ion <=> Sulfite + Thiocyanate (R01931, EC 2.8.1.1). Catalysed by thiosulfate sulfurtransferase: pspE (MS2183).
L-Homoserine => O-Succinyl-L-homoserine. Succinyl-CoA + L-Homoserine <=> CoA + O-Succinyl-L-homoserine (R01777, EC 2.3.1.46). Catalysed by homoserine O-acetyltransferase/O-succinyltransferase: mET2 (MS0924).

Other genes on the map
sbp (MS1255): Sbp protein [K02048]
cysU (MS1259): CysU protein [K02046]
cysU (MS1260): CysU protein [K02047]
cysA (MS1261): CysA protein [K02045; EC 7.3.2.3]

This pathway is Sulfur metabolism - Mannheimia succiniciproducens.
KEGG pathway msu00920
Class: Metabolism > Energy metabolism

Modules complete in this genome
Cysteine biosynthesis, serine => cysteine (M00021)
